Pathway: Protein processing in endoplasmic reticulum - Mus caroli (Ryukyu mouse)
KEGG pathway mcal04141
Organism: Mus caroli (Ryukyu mouse) (Eukaryotes > Animals > Mammals > Rodents)
The steps and any description are KEGG's general ones. This genome's genes are matched to them by orthology.
Class: Genetic Information Processing > Folding, sorting and degradation

[Interactions and regulation (reference wiring, genes placed by orthology)]
Sec13 group (Sec13, Sec31b, Sec31a, 110307094 [SEC13]) binds Sec23a group (Sec23a, Sec23b, Sec24d, Sec24b, Sec24a, Sec24c) and Sar1a/Sar1b.
Preb activates Sar1a/Sar1b.
Ero1a/Ero1b activates P4hb group (P4hb, Pdia4, Pdia6, Erp29, Txndc5).
Bcap31 binds the complex of Ssr1 group (Ssr1, Ssr2, Ssr3, Ssr4) + Sec61a1 group (Sec61a1, Sec61a2, Sec61b, Sec61g, 110293687 [SEC61G], 110309427 [SEC61G]).
Svip inhibits Ubxn1 group (Ubxn1, Ubxn4, Ubxn2a, Ubxn6, Ubxn8, Nsfl1c) and Nploc4.
Svip binds Vcp.
Ubxn1 group binds Vcp.
Nploc4 binds Vcp and Ufd1.
Eif2ak3 phosphorylates Eif2s1.
Eif2ak3 activates Nfe2l2.
Eif2s1 activates Atf4.
Atf4 activates Ddit3 and Ppp1r15a.
Ppp1r15a inhibits Eif2s1 by dephosphorylation.
Ddit3 inhibits Bcl2.
Nfe2l2 activates Ddit3.
Wfs1 inhibits Atf6/Atf6b.
Atf6/Atf6b activates Ddit3.
Ern1 activates Traf2 and Xbp1.
Traf2 activates Map3k5.
Map3k5 activates Map2k7.
Map2k7 activates Mapk10/Mapk9/Mapk8.
Xbp1 activates Ddit3.
Bcl2 inhibits Bax/Bak1.
Bax/Bak1 activates Capn1/Capn2.
Capn1/Capn2 activates 110302047 [CASP12].

[Genes]
Ost4 (110293902): dolichyl-diphosphooligosaccharide---protein glycosyltransferase subunit 4 [K00730]
Mogs (110296892): mannosyl-oligosaccharide glucosidase [K01228; EC 3.2.1.106]
Man1a2 (110290797): mannosyl-oligosaccharide 1,2-alpha-mannosidase IB [K01230; EC 3.2.1.113]
Man1c1 (110292777): mannosyl-oligosaccharide 1,2-alpha-mannosidase IC [K01230; EC 3.2.1.113]
Man1a1 (110302882): mannosyl-oligosaccharide 1,2-alpha-mannosidase IA isoform X1 [K01230; EC 3.2.1.113]
Capn1 (110285309): calpain-1 catalytic subunit [K01367; EC 3.4.22.52]
Ngly1 (110309509): peptide-N4-(N-acetyl-beta-glucosaminyl)asparagine amidase [K01456; EC 3.5.1.52]
Bax (110297919): apoptosis regulator BAX isoform X1 [K02159]
Bcl2 (110302433): apoptosis regulator Bcl-2 [K02161]
Skp1 (110305852): S-phase kinase-associated protein 1 [K03094]
Traf2 (110289986): TNF receptor-associated factor 2 isoform X1 [K03173; EC 2.3.2.27]
Eif2s1 (110306909): translation initiation factor 2 subunit 1 [K03237]
110301384: heat shock cognate 71 kDa protein [K03283]
110312581: heat shock 70 kDa protein 1A-like [K03283]
Hspa1l (110312589): heat shock 70 kDa protein 1-like [K03283]
110312667: heat shock 70 kDa protein 1A [K03283]
Cul1 (110296040): cullin-1 [K03347]
Capn2 (110296563): calpain-2 catalytic subunit [K03853; EC 3.4.22.53]
Rbx1 (110310464): E3 ubiquitin-protein ligase RBX1 [K03868; EC 2.3.2.32]
Hsp90ab1 (110283647): heat shock protein HSP 90-beta [K04079]
Hsp90aa1 (110307130): heat shock protein HSP 90-alpha [K04079]
110312679: LOW QUALITY PROTEIN: heat shock protein HSP 90-alpha-like [K04079]
Atf4 (110310868): cyclic AMP-dependent transcription factor ATF-4 [K04374]
Map3k5 (110303338): mitogen-activated protein kinase kinase kinase 5 [K04426; EC 2.7.11.25]
Map2k7 (110299603): dual specificity mitogen-activated protein kinase kinase 7 isoform X1 [K04431; EC 2.7.12.2]
Mapk10 (110294148): mitogen-activated protein kinase 10 isoform X1 [K04440; EC 2.7.11.24]
Mapk9 (110304169): mitogen-activated protein kinase 9 isoform X1 [K04440; EC 2.7.11.24]
Mapk8 (110308920): mitogen-activated protein kinase 8 isoform X1 [K04440; EC 2.7.11.24]
Ddit3 (110302857): DNA damage-inducible transcript 3 protein [K04452]
Ubqln2 (110287241): ubiquilin-2 [K04523]
Ubqln4 (110291212): ubiquilin-4 isoform X1 [K04523]
Ubqln3 (110299443): ubiquilin-3 isoform X1 [K04523]
Ubqln1 (110307849): ubiquilin-1 isoform X1 [K04523]
Ube2j2 (110292576): ubiquitin-conjugating enzyme E2 J2 isoform X1 [K04554; EC 2.3.2.23]
Ube2g2 (110303107): ubiquitin-conjugating enzyme E2 G2 [K04555; EC 2.3.2.23]
Prkn (110312630): E3 ubiquitin-protein ligase parkin isoform X1 [K04556; EC 2.3.2.31]
Ssr4 (110286608): translocon-associated protein subunit delta isoform X1 [K04571]
110302047: caspase-12 isoform X2 [K04741; EC 3.4.22.-]
Ganab (110285245): neutral alpha-glucosidase AB isoform X1 [K05546; EC 3.2.1.207]
Nfe2l2 (110289412): nuclear factor erythroid 2-related factor 2 isoform X1 [K05638]
Ube2d2 (110284667): ubiquitin-conjugating enzyme E2 D2 isoform X1 [K06689; EC 2.3.2.23]
110286694: ubiquitin-conjugating enzyme E2 D2-like [K06689; EC 2.3.2.23]
Ube2d3 (110290680): ubiquitin-conjugating enzyme E2 D3 isoform X2 [K06689; EC 2.3.2.23]
110293957: ubiquitin-conjugating enzyme E2 D2B [K06689; EC 2.3.2.23]
Ube2d1 (110303528): ubiquitin-conjugating enzyme E2 D1 [K06689; EC 2.3.2.23]
Ube2d4 (110306310): ubiquitin-conjugating enzyme E2 D4 isoform X3 [K06689; EC 2.3.2.23]
Stt3a (110301133): dolichyl-diphosphooligosaccharide--protein glycosyltransferase subunit STT3A [K07151; EC 2.4.99.18]
Stt3b (110301138): dolichyl-diphosphooligosaccharide--protein glycosyltransferase subunit STT3B [K07151; EC 2.4.99.18]
110293687: protein transport protein Sec61 subunit gamma-like [K07342]
Sec61g (110305606): protein transport protein Sec61 subunit gamma isoform X1 [K07342]
110309427: protein transport protein Sec61 subunit gamma-like [K07342]
Mbtps2 (110286780): membrane-bound transcription factor site-2 protease isoform X1 [K07765; EC 3.4.24.85]
Sar1a (110303624): GTP-binding protein SAR1a [K07953; EC 3.6.5.-]
Sar1b (110305565): GTP-binding protein SAR1b [K07953; EC 3.6.5.-]
Canx (110305075): calnexin [K08054]
Pdia3 (110308106): protein disulfide-isomerase A3 [K08056; EC 5.3.4.1]
110292958: calreticulin-like isoform X1 [K08057]
Calr (110299733): calreticulin [K08057]
Prkcsh (110301228): protein kinase C substrate 80K-H [K08288]
Mbtps1 (110299776): membrane-bound transcription factor site-1 protease [K08653; EC 3.4.21.112]
Ern1 (110304299): serine/threonine-protein kinase/endoribonuclease IRE1 [K08852; EC 2.7.11.1, 3.1.26.-]
Eif2ak3 (110296130): eukaryotic translation initiation factor 2-alpha kinase 3 isoform X1 [K08860; EC 2.7.11.1]
Xbp1 (110305540): LOW QUALITY PROTEIN: X-box-binding protein 1 [K09027]
Atf6b (110312537): cyclic AMP-dependent transcription factor ATF-6 beta [K09049]
Atf6 (110292204): cyclic AMP-dependent transcription factor ATF-6 alpha isoform X4 [K09054]
Sec61b (110293129): protein transport protein Sec61 subunit beta [K09481]
Hspa4l (110290736): heat shock protein 110kDa [K09485]
Hsph1 (110294212): heat shock protein 110kDa [K09485]
Hyou1 (110301232): hypoxia up-regulated 1 [K09486]
Hsp90b1 (110302810): endoplasmin [K09487]
Hspa5 (110308976): endoplasmic reticulum chaperone BiP [K09490; EC 5.6.1.10]
Dnaja1 (110292552): dnaJ homolog subfamily A member 1 [K09502]
Dnaja2 (110300430): DnaJ homolog subfamily A member 2 [K09503]
Dnajb1 (110300471): DnaJ homolog subfamily B member 1 [K09507]
Dnajb2 (110293267): DnaJ homolog subfamily B member 2 [K09508]
Dnajb11 (110311512): DnaJ homolog subfamily B member 11 [K09517]
Dnajb12 (110303440): DnaJ homolog subfamily B member 12 [K09518]
Dnajc1 (110285778): DnaJ homolog subfamily C member 1 [K09521]
Dnajc3 (110309156): DnaJ homolog subfamily C member 3 [K09523]
Dnajc5 (110286503): DnaJ homolog subfamily C member 5 [K09525]
Dnajc5b (110291301): DnaJ homolog subfamily C member 5 [K09525]
Dnajc5g (110294752): DnaJ homolog subfamily C member 5 [K09525]
Dnajc10 (110310772): dnaJ homolog subfamily C member 10 [K09530; EC 1.8.4.-]
Sec63 (110303197): translocation protein SEC63 homolog isoform X1 [K09540]
Cryaa (110283786): crystallin, alpha A [K09541]
Cryab (110301096): alpha-crystallin B chain isoform X1 [K09542]
Bag1 (110292500): BAG family molecular chaperone regulator 1 [K09555]
Bag2 (110290508): BCL2-associated athanogene 2 [K09556]
Stub1 (110312536): E3 ubiquitin-protein ligase CHIP isoform X1 [K09561; EC 2.3.2.27]
Hspbp1 (110297914): hsp70-interacting protein [K09562]
P4hb (110306291): protein disulfide-isomerase [K09580; EC 5.3.4.1]
Pdia4 (110295593): protein disulfide-isomerase A4 [K09582; EC 5.3.4.1]
Pdia6 (110306753): protein disulfide-isomerase A6 [K09584; EC 5.3.4.1]
Erp29 (110294414): endoplasmic reticulum resident protein 29 [K09586]
Lman1 (110284741): protein ERGIC-53 [K10080]
Lman1l (110301273): lectin, mannose-binding 1-like [K10081]
Lman2 (110307783): vesicular integral-membrane protein VIP36 [K10082]
Edem1 (110296409): ER degradation enhancer, mannosidase alpha-like 1 [K10084]
Edem2 (110310781): ER degradation enhancer, mannosidase alpha-like 2 [K10085]
Edem3 (110296239): ER degradation enhancer, mannosidase alpha-like 3 [K10086]
Os9 (110303010): protein OS-9 [K10088]
Fbxo2 (110293175): F-box only protein 2 [K10099]
Fbxo6 (110292525): F-box only protein 6 [K10100]
Ube2g1 (110305037): ubiquitin-conjugating enzyme E2 G1 [K10575; EC 2.3.2.23]
110307021: ubiquitin-conjugating enzyme E2 G1 [K10575; EC 2.3.2.23]
Ube2j1 (110292781): ubiquitin-conjugating enzyme E2 J1 isoform X1 [K10578; EC 2.3.2.23]
Ube4b (110293278): ubiquitin conjugation factor E4 B isoform X1 [K10597; EC 2.3.2.27]
Syvn1 (110286070): E3 ubiquitin-protein ligase synoviolin [K10601; EC 2.3.2.27]
Amfr (110299792): E3 ubiquitin-protein ligase AMFR [K10636; EC 2.3.2.36]
Marchf6 (110311019): E3 ubiquitin-protein ligase MARCH6 isoform X1 [K10661; EC 2.3.2.27]
Rnf185 (110305616): E3 ubiquitin-protein ligase RNF185 isoform X1 [K10666; EC 2.3.2.27]
Rnf5 (110312432): E3 ubiquitin-protein ligase RNF5 [K10666; EC 2.3.2.27]
Rad23b (110292530): UV excision repair protein RAD23 homolog B [K10839]
Rad23a (110299857): UV excision repair protein RAD23 homolog A isoform X1 [K10839]
Ero1a (110309594): ERO1-like protein alpha [K10950; EC 1.8.4.-]
Sec61a1 (110295994): protein transport protein Sec61 subunit alpha [K10956]
Sec61a2 (110311759): protein transport protein Sec61 subunit alpha isoform X1 [K10956]
Ero1b (110307842): ERO1-like protein beta [K10976; EC 1.8.4.-]
Derl1 (110310509): Derlin-1 [K11519]
Uggt1 (110304888): UDP-glucose:glycoprotein glucosyltransferase [K11718; EC 2.4.1.-]
Uggt2 (110309171): UDP-glucose:glycoprotein glucosyltransferase [K11718; EC 2.4.1.-]
Atxn3 (110306441): ataxin-3 isoform X1 [K11863; EC 3.4.22.-]
Sec62 (110291081): translocation protein SEC62 isoform X1 [K12275]
Rpn1 (110296366): dolichyl-diphosphooligosaccharide--protein glycosyltransferase subunit 1 [K12666]
Rpn2 (110290419): dolichyl-diphosphooligosaccharide--protein glycosyltransferase subunit 2 isoform X1 [K12667]
Dad1 (110309356): dolichyl-diphosphooligosaccharide--protein glycosyltransferase subunit DAD1 [K12668]
Ddost (110293121): dolichyl-diphosphooligosaccharide--protein glycosyltransferase 48 kDa subunit [K12670]
Ssr1 (110307886): translocon-associated protein subunit alpha isoform X2 [K13249]
Ssr2 (110290940): translocon-associated protein subunit beta [K13250]
Ssr3 (110291418): translocon-associated protein subunit gamma [K13251]
Vcp (110292814): transitional endoplasmic reticulum ATPase [K13525]
Yod1 (110296828): ubiquitin thioesterase OTU1 [K13719; EC 3.1.2.-]
Txndc5 (110307799): thioredoxin domain-containing protein 5 [K13984; EC 5.3.4.1]
Derl3 (110303004): Derlin-2/3 [K13989]
Derl2 (110304388): Derlin-2/3 [K13989]
Ckap4 (110303328): cytoskeleton-associated protein 4 [K13999]
Rrbp1 (110289501): ribosome-binding protein 1 [K14000]
Sil1 (110284669): nucleotide exchange factor SIL1 [K14001]
Preb (110294064): prolactin regulatory element-binding protein isoform X1 [K14003]
Sec13 (110296061): protein SEC13 homolog [K14004]
110307094: protein SEC13 homolog [K14004]
Sec31b (110286050): protein transport protein Sec31B isoform X1 [K14005]
Sec31a (110295271): protein transport protein Sec31A isoform X1 [K14005]
Sec23a (110306771): protein transport protein Sec23A [K14006]
Sec23b (110311395): protein transport protein Sec23B [K14006]
Sec24d (110290755): protein transport protein Sec24D [K14007]
Sec24b (110291237): protein transport protein Sec24B isoform X2 [K14007]
Sec24a (110304294): protein transport protein Sec24A isoform X1 [K14007]
Sec24c (110309795): protein transport protein Sec24C isoform X1 [K14007]
Erlec1 (110304858): endoplasmic reticulum lectin 1 [K14008]
Bcap31 (110286475): B-cell receptor-associated protein 31 [K14009]
Tram1 (110285396): translocating chain-associated membrane protein 1 [K14010]
Tram1l1 (110291758): translocating chain-associated membrane protein 1 [K14010]
Ubxn6 (110312550): UBX domain-containing protein 6 [K14011]
Nsfl1c (110289723): NSFL1 cofactor p47 isoform X1 [K14012]
Svip (110297903): small VCP/p97-interacting protein [K14014]
Nploc4 (110304721): nuclear protein localization protein 4 [K14015]
Ufd1 (110311617): ubiquitin fusion degradation protein 1 [K14016]
Plaa (110292157): phospholipase A-2-activating protein [K14018]
Ppp1r15a (110298662): protein phosphatase 1 regulatory subunit 15A isoform X1 [K14019]
Wfs1 (110294183): wolfamin [K14020]
Bak1 (110283660): bcl-2 homologous antagonist/killer [K14021]
Selenos (110298306): selenoprotein S [K14025]
Sel1l2 (110284323): SEL1 protein [K14026]
Sel1l (110306710): SEL1 protein [K14026]
Herpud1 (110300035): homocysteine-responsive endoplasmic reticulum-resident ubiquitin-like domain member 1 protein [K14027]
Magt1 (110286615): magnesium transporter protein 1 [K19478]
Tusc3 (110300212): tumor suppressor candidate 3 [K19478]
Man1b1 (110289782): endoplasmic reticulum mannosyl-oligosaccharide 1,2-alpha-mannosidase isoform X2 [K23741; EC 3.2.1.209]
Ubxn1 (110285554): UBX domain-containing protein 1/4 [K24348]
Ubxn4 (110292415): UBX domain-containing protein 1/4 [K24348]
Ubxn2a (110307288): UBX domain-containing protein 2A [K24349]
Ubxn8 (110299951): UBX domain-containing protein 8 [K24351]
Ostc (110291203): oligosaccharyltransferase complex subunit OSTC [K26501]
Tmem258 (110285843): transmembrane protein 258 [K26502]
Krtcap2 (110290913): dolichyl-diphosphooligosaccharide--protein glycosyltransferase subunit KCP2 [K28202]
